Organism: Lotus japonicus
Source: MapMan bin assignment (PLAZA 5.0)

Genes assigned to this bin (3):
- Lj2g0008063
- Lj2g0012128
- Lj4g0017986

MapMan bin: Cell cycle organisation > cytokinesis > cell-plate formation > alpha-AURORA kinase activator (TPXL2/3)
Identifier: 13.4.2.2
Parent bin: Cell cycle organisation > cytokinesis > cell-plate formation
